ornithine-citrulline shuttle

Organism: Citrus sinensis
Source: SweetorangeCyc enzyme list, placed on PMN pathways by enzyme name (computationally predicted pathway/genome database)

Reaction steps:
1. ammonium + L-glutamate + ATP => H+ + L-glutamine + ADP + phosphate (EC 6.3.1.2; GLUTAMINESYN-RXN)
   enzyme: glutamine synthetase, encoded by ORANGE1.1G013478M.G, ORANGE1.1G018391M.G, ORANGE1.1G018434M.G, ORANGE1.1G003194M.G
2. 2 ATP + L-glutamine + hydrogen carbonate + H2O => L-glutamate + carbamoyl phosphate + 2 ADP + phosphate + 2 H+ (EC 6.3.5.5; CARBPSYN-RXN)
   enzyme: carbamoyl phosphate synthetase, encoded by ORANGE1.1G039151M.G, ORANGE1.1G047544M.G, ORANGE1.1G001014M.G
3. L-ornithine + carbamoyl phosphate <=> H+ + L-citrulline + phosphate (EC 2.1.3.3; ORNCARBAMTRANSFER-RXN)
   enzyme: ornithine carbamoyltransferase, encoded by ORANGE1.1G024871M.G
   follows step 8
4. L-citrulline [in] => L-citrulline [out] (TRANS-RXN-227)
   enzyme: arginine/citrulline exchanger, encoded by ORANGE1.1G021733M.G
5. L-citrulline [in] => L-citrulline [out] (TRANS-RXN-228)
   no enzyme is linked to this step in the database
6. H+ + L-citrulline + phosphate => L-ornithine + carbamoyl phosphate (EC 2.1.3.3; RXN-13482)
   no enzyme is linked to this step in the database
7. L-ornithine [in] => L-ornithine [out] (TRANS-RXN-229)
   no enzyme is linked to this step in the database
8. L-ornithine [in] => L-ornithine [out] (TRANS-RXN-230)
   enzyme: ornithine/ornithine exchanger, encoded by ORANGE1.1G021733M.G
9. carbamoyl phosphate + ADP + H2O + H+ <=> ammonium + hydrogen carbonate + ATP (EC 2.7.2.2; CARBAMATE-KINASE-RXN)
   enzyme: carbamate kinase, encoded by ORANGE1.1G039151M.G, ORANGE1.1G047544M.G, ORANGE1.1G001014M.G
   follows step 6

Genes (9): ORANGE1.1G013478M.G, ORANGE1.1G018391M.G, ORANGE1.1G018434M.G, ORANGE1.1G003194M.G, ORANGE1.1G039151M.G, ORANGE1.1G047544M.G, ORANGE1.1G001014M.G, ORANGE1.1G024871M.G, ORANGE1.1G021733M.G

Identifier: PWY-7060
Pathway class: Photosynthesis
Linked pathways: CO2 -> Calvin-Benson-Bassham cycle

Summary (from the reference record of this pathway):
In plants photorespiratory glycine oxidation in leaf mitochondria yields ammonia in large amounts. The excessive amount of cytotoxic ammonia inside mitochondria is refixed into glutamate in the chloroplasts [PMID 19555410] since the critical enzyme glutamate synthase (GOGAT) is exclusively located in the chloroplasts. However our knowledge about how ammonia is shuffled from mitochondria into chloroplasts is incomplete. The original thoughts are that ammonia itself is either actively or passively transported into chloroplasts and it is in the chloroplasts where ammonia is refixed. Two other proposals emerged since the discovery of a mitochondrial localized glutamine synthase which suggested that ammonia is refixed into glutamine within mitochondria [PMID 15273293] and transported, in the form of either glutamine [PMID 16143558] or citrulline [PMID 15273293, 8278506] into chloroplasts thereafter. In the form of citrulline, the ornithine-citrulline shuttle not only transfers ammonia from mitochondria to chloroplasts, it also simultaneously transfers one molecule of CO2 that is released from photorespiration back into chloroplasts for refixation. However, this proposed dual-functional shuttle comes with an energy cost. Comparing to the conventional proposal of direct ammonia transfer, it would consume two additional molecules of ATP. On the other hand, the glutamine-glutamate shuttle although only transfers ammonia would not cost any additional energy [PMID 16143558]. Up to date, there is not enough evidence to distinguish which one(s) of the three scenarios operate in vivo.
